Organism: Planctopirus limnophila DSM 3776, genome GCF_000092105.1 (Planctomycetota); 1 of 2 orthologous groups of one pathway present.

- AsnB, Asparagine synthetase B (glutamine-hydrolyzing) (COG0367; EC 6.3.5.4): PLIM_RS13440 (WP_013110870.1, 637 aa), PLIM_RS17600 (WP_013111665.1, 662 aa)
Not found in this genome: AsnA (COG2502)

Pathway or system: Asparagine biosynthesis.
